Pathway: Naphthalene degradation - Microvirga ossetica
KEGG pathway moc00626
Organism: Microvirga ossetica (Prokaryotes > Bacteria > Alphaproteobacteria > Microvirga)
Genes are placed on KEGG's reference pathway by orthology. The organism may not use every step.
Class: Metabolism > Xenobiotics biodegradation and metabolism

Reactions:
- Naphthalene => cis-1,2-Dihydronaphthalene-1,2-diol. Naphthalene + Oxygen + NADH + H+ <=> cis-1,2-Dihydronaphthalene-1,2-diol + NAD+ (R02968, EC 1.14.12.12). Catalysed by naphthalene 1,2-dioxygenase ferredoxin reductase component: BB934_42075.
- Salicylate => 2,5-Dihydroxybenzoate. Salicylate + NADH + Oxygen + H+ <=> 2,5-Dihydroxybenzoate + NAD+ + H2O (R07709, EC 1.14.13.172). Catalysed by naphthalene 1,2-dioxygenase ferredoxin reductase component: BB934_42075.
- Salicylate => 2,5-Dihydroxybenzoate. Salicylate + NADPH + Oxygen + H+ <=> 2,5-Dihydroxybenzoate + NADP+ + H2O (R07710, EC 1.14.13.172). Catalysed by naphthalene 1,2-dioxygenase ferredoxin reductase component: BB934_42075.
- 1-Methylnaphthalene => cis-1,2-Dihydroxy-1,2-dihydro-8-methylnaphthalene. 1-Methylnaphthalene + Oxygen + NADH + H+ <=> cis-1,2-Dihydroxy-1,2-dihydro-8-methylnaphthalene + NAD+ (R06909, EC 1.14.12.12). Catalysed by naphthalene 1,2-dioxygenase ferredoxin reductase component: BB934_42075.
- 1-Hydroxymethylnaphthalene => 1-Naphthaldehyde. 1-Hydroxymethylnaphthalene + NAD+ <=> 1-Naphthaldehyde + NADH + H+ (R06917, EC 1.1.1.1). Catalysed by alcohol dehydrogenase: BB934_06655; S-(hydroxymethyl)glutathione dehydrogenase / alcohol dehydrogenase: BB934_11055, BB934_29590.
- (2-Naphthyl)methanol => 2-Naphthaldehyde. (2-Naphthyl)methanol + NAD+ <=> 2-Naphthaldehyde + NADH + H+ (R06927, EC 1.1.1.1). Catalysed by alcohol dehydrogenase: BB934_06655; S-(hydroxymethyl)glutathione dehydrogenase / alcohol dehydrogenase: BB934_11055, BB934_29590.
- (2-Naphthyl)methanol => cis-1,2-Dihydroxy-1,2-dihydro-7-hydroxymethylnaphthalene. (2-Naphthyl)methanol + Oxygen + NADH + H+ <=> cis-1,2-Dihydroxy-1,2-dihydro-7-hydroxymethylnaphthalene + NAD+ (R06930, EC 1.14.12.12). Catalysed by naphthalene 1,2-dioxygenase ferredoxin reductase component: BB934_42075.
- 2-Methylnaphthalene => cis-1,2-Dihydroxy-1,2-dihydro-7-methylnaphthalene. 2-Methylnaphthalene + Oxygen + NADH + H+ <=> cis-1,2-Dihydroxy-1,2-dihydro-7-methylnaphthalene + NAD+ (R06937, EC 1.14.12.12). Catalysed by naphthalene 1,2-dioxygenase ferredoxin reductase component: BB934_42075.
